HSFA7/ HSFA6B-regulatory network-induced by drought and ABA.

Organism: Cannabis sativa subsp. indica
Source: Plant Reactome R-CSK-9623703

Inferred computationally, by protein orthology, from the curated rice pathway; names of forms and residue numbers follow that pathway's proteins.

Part of: Response to Drought
Sub-pathways:
- Abscisic acid (ABA) mediated signaling

Participating genes (sub-pathways included) (5): PK01959.1, PK04564.1, PK14152.1, PK16033.1, PK16131.1